Organism: Periconia macrospinosa. Proteins placed by automatic annotation (unreviewed entries).

Sub-pathway: 2-dehydro-3-deoxy-D-gluconate from pectin
Step 1 of 5: pectinesterase (EC 3.1.1.11). Genes: DM02DRAFT_610601 (A0A2V1E4W3)
  [(1->4)-alpha-D-galacturonosyl methyl ester](n) + n H2O = [(1->4)-alpha-D-galacturonosyl](n) + n methanol + n H(+) [RHEA:22380]

Pathway: pectin degradation (glycan metabolism) in Periconia macrospinosa.
